Regulon: Oropetium_20150105_06160 targets (part 2 of 4)
Species: Oropetium thomaeum
Database: PlantRegMap
Method: promoter scan with the factor's binding motif, no further support

Genes with the motif in their promoter, continued:
Oropetium_20150105_07437, Oropetium_20150105_07440, Oropetium_20150105_07453, Oropetium_20150105_07456, Oropetium_20150105_07461, Oropetium_20150105_07462, Oropetium_20150105_07476, Oropetium_20150105_07511, Oropetium_20150105_07517, Oropetium_20150105_07536, Oropetium_20150105_07539, Oropetium_20150105_07540, Oropetium_20150105_07553, Oropetium_20150105_07558, Oropetium_20150105_07559, Oropetium_20150105_07562, Oropetium_20150105_07563, Oropetium_20150105_07578, Oropetium_20150105_07580, Oropetium_20150105_07582, Oropetium_20150105_07586, Oropetium_20150105_07589, Oropetium_20150105_07618, Oropetium_20150105_07623, Oropetium_20150105_07631,
Oropetium_20150105_07636, Oropetium_20150105_07645, Oropetium_20150105_07658, Oropetium_20150105_07659, Oropetium_20150105_07660, Oropetium_20150105_07687, Oropetium_20150105_07703, Oropetium_20150105_07710, Oropetium_20150105_07713, Oropetium_20150105_07734, Oropetium_20150105_07737, Oropetium_20150105_07745, Oropetium_20150105_07754, Oropetium_20150105_07760, Oropetium_20150105_07765, Oropetium_20150105_07766, Oropetium_20150105_07771, Oropetium_20150105_07776, Oropetium_20150105_07778, Oropetium_20150105_07821, Oropetium_20150105_07825, Oropetium_20150105_07844, Oropetium_20150105_07861, Oropetium_20150105_07867, Oropetium_20150105_07871,
Oropetium_20150105_07873, Oropetium_20150105_07878, Oropetium_20150105_07880, Oropetium_20150105_07889, Oropetium_20150105_07893, Oropetium_20150105_07894, Oropetium_20150105_07896, Oropetium_20150105_07897, Oropetium_20150105_07946, Oropetium_20150105_07947, Oropetium_20150105_07948, Oropetium_20150105_07952, Oropetium_20150105_07955, Oropetium_20150105_07966, Oropetium_20150105_07974, Oropetium_20150105_07980, Oropetium_20150105_07985, Oropetium_20150105_07990, Oropetium_20150105_07997, Oropetium_20150105_08013, Oropetium_20150105_08016, Oropetium_20150105_08018, Oropetium_20150105_08024, Oropetium_20150105_08029, Oropetium_20150105_08039,
Oropetium_20150105_08052, Oropetium_20150105_08058, Oropetium_20150105_08069, Oropetium_20150105_08088, Oropetium_20150105_08104, Oropetium_20150105_08111, Oropetium_20150105_08118, Oropetium_20150105_08129, Oropetium_20150105_08159, Oropetium_20150105_08165, Oropetium_20150105_08166, Oropetium_20150105_08176, Oropetium_20150105_08182, Oropetium_20150105_08183, Oropetium_20150105_08187, Oropetium_20150105_08201, Oropetium_20150105_08231, Oropetium_20150105_08234, Oropetium_20150105_08238, Oropetium_20150105_08247, Oropetium_20150105_08250, Oropetium_20150105_08253, Oropetium_20150105_08260, Oropetium_20150105_08276, Oropetium_20150105_08299,
Oropetium_20150105_08301, Oropetium_20150105_08304, Oropetium_20150105_08306, Oropetium_20150105_08311, Oropetium_20150105_08313, Oropetium_20150105_08321, Oropetium_20150105_08325, Oropetium_20150105_08334, Oropetium_20150105_08347, Oropetium_20150105_08351, Oropetium_20150105_08367, Oropetium_20150105_08375, Oropetium_20150105_08389, Oropetium_20150105_08395, Oropetium_20150105_08400, Oropetium_20150105_08406, Oropetium_20150105_08411, Oropetium_20150105_08417, Oropetium_20150105_08420, Oropetium_20150105_08447, Oropetium_20150105_08454, Oropetium_20150105_08472, Oropetium_20150105_08476, Oropetium_20150105_08478, Oropetium_20150105_08486,
Oropetium_20150105_08492, Oropetium_20150105_08493, Oropetium_20150105_08497, Oropetium_20150105_08501, Oropetium_20150105_08509, Oropetium_20150105_08510, Oropetium_20150105_08513, Oropetium_20150105_08514, Oropetium_20150105_08515, Oropetium_20150105_08527, Oropetium_20150105_08542, Oropetium_20150105_08546, Oropetium_20150105_08563, Oropetium_20150105_08565, Oropetium_20150105_08566, Oropetium_20150105_08569, Oropetium_20150105_08572, Oropetium_20150105_08578, Oropetium_20150105_08579, Oropetium_20150105_08580, Oropetium_20150105_08581, Oropetium_20150105_08582, Oropetium_20150105_08585, Oropetium_20150105_08586, Oropetium_20150105_08587,
Oropetium_20150105_08598, Oropetium_20150105_08599, Oropetium_20150105_08600, Oropetium_20150105_08603, Oropetium_20150105_08640, Oropetium_20150105_08642, Oropetium_20150105_08644, Oropetium_20150105_08647, Oropetium_20150105_08660, Oropetium_20150105_08678, Oropetium_20150105_08680, Oropetium_20150105_08685, Oropetium_20150105_08700, Oropetium_20150105_08701, Oropetium_20150105_08706, Oropetium_20150105_08708, Oropetium_20150105_08709, Oropetium_20150105_08710, Oropetium_20150105_08717, Oropetium_20150105_08721, Oropetium_20150105_08727, Oropetium_20150105_08744, Oropetium_20150105_08748, Oropetium_20150105_08753, Oropetium_20150105_08756,
Oropetium_20150105_08764, Oropetium_20150105_08772, Oropetium_20150105_08773, Oropetium_20150105_08778, Oropetium_20150105_08782, Oropetium_20150105_08785, Oropetium_20150105_08788, Oropetium_20150105_08789, Oropetium_20150105_08801, Oropetium_20150105_08803, Oropetium_20150105_08804, Oropetium_20150105_08806, Oropetium_20150105_08823, Oropetium_20150105_08825, Oropetium_20150105_08832, Oropetium_20150105_08837, Oropetium_20150105_08846, Oropetium_20150105_08847, Oropetium_20150105_08849, Oropetium_20150105_08855, Oropetium_20150105_08857, Oropetium_20150105_08858, Oropetium_20150105_08860, Oropetium_20150105_08864, Oropetium_20150105_08867,
Oropetium_20150105_08877, Oropetium_20150105_08878, Oropetium_20150105_08883, Oropetium_20150105_08886, Oropetium_20150105_08889, Oropetium_20150105_08890, Oropetium_20150105_08901, Oropetium_20150105_08904, Oropetium_20150105_08907, Oropetium_20150105_08911, Oropetium_20150105_08915, Oropetium_20150105_08921, Oropetium_20150105_08927, Oropetium_20150105_08929, Oropetium_20150105_08931, Oropetium_20150105_08932, Oropetium_20150105_08937, Oropetium_20150105_08948, Oropetium_20150105_08950, Oropetium_20150105_08955, Oropetium_20150105_08956, Oropetium_20150105_08967, Oropetium_20150105_08981, Oropetium_20150105_08984, Oropetium_20150105_08987,
Oropetium_20150105_09010, Oropetium_20150105_09026, Oropetium_20150105_09036, Oropetium_20150105_09038, Oropetium_20150105_09040, Oropetium_20150105_09049, Oropetium_20150105_09067, Oropetium_20150105_09068, Oropetium_20150105_09080, Oropetium_20150105_09083, Oropetium_20150105_09084, Oropetium_20150105_09086, Oropetium_20150105_09091, Oropetium_20150105_09101, Oropetium_20150105_09117, Oropetium_20150105_09123, Oropetium_20150105_09125, Oropetium_20150105_09126, Oropetium_20150105_09130, Oropetium_20150105_09143, Oropetium_20150105_09145, Oropetium_20150105_09146, Oropetium_20150105_09150, Oropetium_20150105_09151, Oropetium_20150105_09165,
Oropetium_20150105_09170, Oropetium_20150105_09178, Oropetium_20150105_09188, Oropetium_20150105_09190, Oropetium_20150105_09195, Oropetium_20150105_09205, Oropetium_20150105_09206, Oropetium_20150105_09208, Oropetium_20150105_09213, Oropetium_20150105_09227, Oropetium_20150105_09228, Oropetium_20150105_09232, Oropetium_20150105_09237, Oropetium_20150105_09243, Oropetium_20150105_09246, Oropetium_20150105_09247, Oropetium_20150105_09248, Oropetium_20150105_09260, Oropetium_20150105_09266, Oropetium_20150105_09271, Oropetium_20150105_09276, Oropetium_20150105_09287, Oropetium_20150105_09288, Oropetium_20150105_09294, Oropetium_20150105_09298,
Oropetium_20150105_09300, Oropetium_20150105_09303, Oropetium_20150105_09304, Oropetium_20150105_09307, Oropetium_20150105_09311, Oropetium_20150105_09319, Oropetium_20150105_09324, Oropetium_20150105_09330, Oropetium_20150105_09331, Oropetium_20150105_09332, Oropetium_20150105_09338, Oropetium_20150105_09347, Oropetium_20150105_09349, Oropetium_20150105_09355, Oropetium_20150105_09359, Oropetium_20150105_09360, Oropetium_20150105_09366, Oropetium_20150105_09369, Oropetium_20150105_09382, Oropetium_20150105_09390, Oropetium_20150105_09396, Oropetium_20150105_09399, Oropetium_20150105_09403, Oropetium_20150105_09406, Oropetium_20150105_09414,
Oropetium_20150105_09432, Oropetium_20150105_09433, Oropetium_20150105_09446, Oropetium_20150105_09447, Oropetium_20150105_09449, Oropetium_20150105_09451, Oropetium_20150105_09457, Oropetium_20150105_09458, Oropetium_20150105_09467, Oropetium_20150105_09471, Oropetium_20150105_09479, Oropetium_20150105_09481, Oropetium_20150105_09484, Oropetium_20150105_09488, Oropetium_20150105_09489, Oropetium_20150105_09495, Oropetium_20150105_09496, Oropetium_20150105_09497, Oropetium_20150105_09503, Oropetium_20150105_09507, Oropetium_20150105_09512, Oropetium_20150105_09524, Oropetium_20150105_09529, Oropetium_20150105_09542, Oropetium_20150105_09543,
Oropetium_20150105_09544, Oropetium_20150105_09553, Oropetium_20150105_09554, Oropetium_20150105_09556, Oropetium_20150105_09567, Oropetium_20150105_09568, Oropetium_20150105_09571, Oropetium_20150105_09585, Oropetium_20150105_09586, Oropetium_20150105_09587, Oropetium_20150105_09590, Oropetium_20150105_09593, Oropetium_20150105_09601, Oropetium_20150105_09604, Oropetium_20150105_09610, Oropetium_20150105_09611, Oropetium_20150105_09617, Oropetium_20150105_09631, Oropetium_20150105_09633, Oropetium_20150105_09634, Oropetium_20150105_09641, Oropetium_20150105_09642, Oropetium_20150105_09647, Oropetium_20150105_09650, Oropetium_20150105_09665,
Oropetium_20150105_09679, Oropetium_20150105_09685, Oropetium_20150105_09687, Oropetium_20150105_09692, Oropetium_20150105_09701, Oropetium_20150105_09706, Oropetium_20150105_09719, Oropetium_20150105_09721, Oropetium_20150105_09722, Oropetium_20150105_09733, Oropetium_20150105_09751, Oropetium_20150105_09758, Oropetium_20150105_09760, Oropetium_20150105_09768, Oropetium_20150105_09769, Oropetium_20150105_09776, Oropetium_20150105_09780, Oropetium_20150105_09786, Oropetium_20150105_09793, Oropetium_20150105_09797, Oropetium_20150105_09801, Oropetium_20150105_09814, Oropetium_20150105_09819, Oropetium_20150105_09838, Oropetium_20150105_09845,
Oropetium_20150105_09847, Oropetium_20150105_09851, Oropetium_20150105_09855, Oropetium_20150105_09856, Oropetium_20150105_09859, Oropetium_20150105_09872, Oropetium_20150105_09888, Oropetium_20150105_09895, Oropetium_20150105_09900, Oropetium_20150105_09903, Oropetium_20150105_09908, Oropetium_20150105_09911, Oropetium_20150105_09939, Oropetium_20150105_09940, Oropetium_20150105_09945, Oropetium_20150105_09954, Oropetium_20150105_09959, Oropetium_20150105_09968, Oropetium_20150105_09996, Oropetium_20150105_09999, Oropetium_20150105_10009, Oropetium_20150105_10015, Oropetium_20150105_10018, Oropetium_20150105_10026, Oropetium_20150105_10028,
Oropetium_20150105_10030, Oropetium_20150105_10035, Oropetium_20150105_10038, Oropetium_20150105_10039, Oropetium_20150105_10040, Oropetium_20150105_10044, Oropetium_20150105_10047, Oropetium_20150105_10048, Oropetium_20150105_10049, Oropetium_20150105_10050, Oropetium_20150105_10053, Oropetium_20150105_10057, Oropetium_20150105_10058, Oropetium_20150105_10059, Oropetium_20150105_10066, Oropetium_20150105_10072, Oropetium_20150105_10090, Oropetium_20150105_10100, Oropetium_20150105_10109, Oropetium_20150105_10112, Oropetium_20150105_10120, Oropetium_20150105_10128, Oropetium_20150105_10137, Oropetium_20150105_10153, Oropetium_20150105_10154,
Oropetium_20150105_10162, Oropetium_20150105_10163, Oropetium_20150105_10174, Oropetium_20150105_10176, Oropetium_20150105_10189, Oropetium_20150105_10196, Oropetium_20150105_10198, Oropetium_20150105_10199, Oropetium_20150105_10205, Oropetium_20150105_10211, Oropetium_20150105_10217, Oropetium_20150105_10221, Oropetium_20150105_10227, Oropetium_20150105_10228, Oropetium_20150105_10235, Oropetium_20150105_10246, Oropetium_20150105_10252, Oropetium_20150105_10257, Oropetium_20150105_10261, Oropetium_20150105_10273, Oropetium_20150105_10278, Oropetium_20150105_10291, Oropetium_20150105_10293, Oropetium_20150105_10306, Oropetium_20150105_10307,
Oropetium_20150105_10311, Oropetium_20150105_10316, Oropetium_20150105_10319, Oropetium_20150105_10320, Oropetium_20150105_10332, Oropetium_20150105_10334, Oropetium_20150105_10335, Oropetium_20150105_10338, Oropetium_20150105_10355, Oropetium_20150105_10361, Oropetium_20150105_10362, Oropetium_20150105_10390, Oropetium_20150105_10395, Oropetium_20150105_10400, Oropetium_20150105_10402, Oropetium_20150105_10403, Oropetium_20150105_10404, Oropetium_20150105_10408, Oropetium_20150105_10412, Oropetium_20150105_10414, Oropetium_20150105_10416, Oropetium_20150105_10426, Oropetium_20150105_10429, Oropetium_20150105_10439, Oropetium_20150105_10446,
Oropetium_20150105_10457, Oropetium_20150105_10458, Oropetium_20150105_10481, Oropetium_20150105_10485, Oropetium_20150105_10486, Oropetium_20150105_10493, Oropetium_20150105_10497, Oropetium_20150105_10500, Oropetium_20150105_10502, Oropetium_20150105_10503, Oropetium_20150105_10507, Oropetium_20150105_10508, Oropetium_20150105_10509, Oropetium_20150105_10514, Oropetium_20150105_10538, Oropetium_20150105_10541, Oropetium_20150105_10543, Oropetium_20150105_10544, Oropetium_20150105_10553, Oropetium_20150105_10559, Oropetium_20150105_10563, Oropetium_20150105_10564, Oropetium_20150105_10569, Oropetium_20150105_10585, Oropetium_20150105_10586,
Oropetium_20150105_10599, Oropetium_20150105_10627, Oropetium_20150105_10631, Oropetium_20150105_10632, Oropetium_20150105_10633, Oropetium_20150105_10634, Oropetium_20150105_10636, Oropetium_20150105_10637, Oropetium_20150105_10640, Oropetium_20150105_10651, Oropetium_20150105_10661, Oropetium_20150105_10663, Oropetium_20150105_10664, Oropetium_20150105_10667, Oropetium_20150105_10676, Oropetium_20150105_10678, Oropetium_20150105_10679, Oropetium_20150105_10683, Oropetium_20150105_10684, Oropetium_20150105_10688, Oropetium_20150105_10691, Oropetium_20150105_10693, Oropetium_20150105_10703, Oropetium_20150105_10710, Oropetium_20150105_10719,
Oropetium_20150105_10720, Oropetium_20150105_10721, Oropetium_20150105_10726, Oropetium_20150105_10734, Oropetium_20150105_10740, Oropetium_20150105_10741, Oropetium_20150105_10751, Oropetium_20150105_10756, Oropetium_20150105_10758, Oropetium_20150105_10774, Oropetium_20150105_10776, Oropetium_20150105_10777, Oropetium_20150105_10778, Oropetium_20150105_10779, Oropetium_20150105_10783, Oropetium_20150105_10784, Oropetium_20150105_10788, Oropetium_20150105_10789, Oropetium_20150105_10807, Oropetium_20150105_10808, Oropetium_20150105_10812, Oropetium_20150105_10813, Oropetium_20150105_10823, Oropetium_20150105_10824, Oropetium_20150105_10826,
Oropetium_20150105_10828, Oropetium_20150105_10832, Oropetium_20150105_10840, Oropetium_20150105_10848, Oropetium_20150105_10856, Oropetium_20150105_10862, Oropetium_20150105_10883, Oropetium_20150105_10884, Oropetium_20150105_10887, Oropetium_20150105_10909, Oropetium_20150105_10926, Oropetium_20150105_10927, Oropetium_20150105_10930, Oropetium_20150105_10936, Oropetium_20150105_10937, Oropetium_20150105_10953, Oropetium_20150105_10975, Oropetium_20150105_10980, Oropetium_20150105_10987, Oropetium_20150105_10995, Oropetium_20150105_11003, Oropetium_20150105_11005, Oropetium_20150105_11006, Oropetium_20150105_11015, Oropetium_20150105_11016,
Oropetium_20150105_11017, Oropetium_20150105_11018, Oropetium_20150105_11020, Oropetium_20150105_11021, Oropetium_20150105_11032, Oropetium_20150105_11033, Oropetium_20150105_11036, Oropetium_20150105_11037, Oropetium_20150105_11043, Oropetium_20150105_11052, Oropetium_20150105_11057, Oropetium_20150105_11066, Oropetium_20150105_11067, Oropetium_20150105_11081, Oropetium_20150105_11082, Oropetium_20150105_11094, Oropetium_20150105_11107, Oropetium_20150105_11116, Oropetium_20150105_11121, Oropetium_20150105_11129, Oropetium_20150105_11132, Oropetium_20150105_11133, Oropetium_20150105_11134, Oropetium_20150105_11138, Oropetium_20150105_11140,
Oropetium_20150105_11160, Oropetium_20150105_11161, Oropetium_20150105_11170, Oropetium_20150105_11174, Oropetium_20150105_11176, Oropetium_20150105_11180, Oropetium_20150105_11183, Oropetium_20150105_11187, Oropetium_20150105_11190, Oropetium_20150105_11195, Oropetium_20150105_11198, Oropetium_20150105_11217, Oropetium_20150105_11222, Oropetium_20150105_11225, Oropetium_20150105_11228, Oropetium_20150105_11233, Oropetium_20150105_11238, Oropetium_20150105_11260, Oropetium_20150105_11262, Oropetium_20150105_11286, Oropetium_20150105_11293, Oropetium_20150105_11294, Oropetium_20150105_11315, Oropetium_20150105_11316, Oropetium_20150105_11318,
Oropetium_20150105_11322, Oropetium_20150105_11331, Oropetium_20150105_11336, Oropetium_20150105_11337, Oropetium_20150105_11338, Oropetium_20150105_11342, Oropetium_20150105_11344, Oropetium_20150105_11348, Oropetium_20150105_11358, Oropetium_20150105_11360, Oropetium_20150105_11361, Oropetium_20150105_11365, Oropetium_20150105_11368, Oropetium_20150105_11369, Oropetium_20150105_11374, Oropetium_20150105_11400, Oropetium_20150105_11410, Oropetium_20150105_11414, Oropetium_20150105_11416, Oropetium_20150105_11418, Oropetium_20150105_11419, Oropetium_20150105_11424, Oropetium_20150105_11432, Oropetium_20150105_11437, Oropetium_20150105_11440,
Oropetium_20150105_11441, Oropetium_20150105_11442, Oropetium_20150105_11455, Oropetium_20150105_11459, Oropetium_20150105_11468, Oropetium_20150105_11475, Oropetium_20150105_11476, Oropetium_20150105_11491, Oropetium_20150105_11492, Oropetium_20150105_11499, Oropetium_20150105_11502, Oropetium_20150105_11503, Oropetium_20150105_11508, Oropetium_20150105_11509, Oropetium_20150105_11513, Oropetium_20150105_11517, Oropetium_20150105_11519, Oropetium_20150105_11534, Oropetium_20150105_11545, Oropetium_20150105_11548, Oropetium_20150105_11552, Oropetium_20150105_11553, Oropetium_20150105_11559, Oropetium_20150105_11560, Oropetium_20150105_11561,
Oropetium_20150105_11565, Oropetium_20150105_11574, Oropetium_20150105_11576, Oropetium_20150105_11584, Oropetium_20150105_11590, Oropetium_20150105_11591, Oropetium_20150105_11600, Oropetium_20150105_11601, Oropetium_20150105_11618, Oropetium_20150105_11619, Oropetium_20150105_11629, Oropetium_20150105_11651, Oropetium_20150105_11658, Oropetium_20150105_11664, Oropetium_20150105_11687, Oropetium_20150105_11704, Oropetium_20150105_11706, Oropetium_20150105_11709, Oropetium_20150105_11730, Oropetium_20150105_11736, Oropetium_20150105_11737, Oropetium_20150105_11747, Oropetium_20150105_11748, Oropetium_20150105_11758, Oropetium_20150105_11768,
Oropetium_20150105_11791, Oropetium_20150105_11805, Oropetium_20150105_11808, Oropetium_20150105_11817, Oropetium_20150105_11858, Oropetium_20150105_11866, Oropetium_20150105_11867, Oropetium_20150105_11883, Oropetium_20150105_11890, Oropetium_20150105_11909, Oropetium_20150105_11911, Oropetium_20150105_11912, Oropetium_20150105_11923, Oropetium_20150105_11924, Oropetium_20150105_11929, Oropetium_20150105_11940, Oropetium_20150105_11944, Oropetium_20150105_11948, Oropetium_20150105_11958, Oropetium_20150105_11964, Oropetium_20150105_11970, Oropetium_20150105_11974, Oropetium_20150105_12011, Oropetium_20150105_12012, Oropetium_20150105_12016,
Oropetium_20150105_12018, Oropetium_20150105_12019, Oropetium_20150105_12048, Oropetium_20150105_12051, Oropetium_20150105_12065, Oropetium_20150105_12083, Oropetium_20150105_12096, Oropetium_20150105_12099, Oropetium_20150105_12103, Oropetium_20150105_12104, Oropetium_20150105_12107, Oropetium_20150105_12109, Oropetium_20150105_12124, Oropetium_20150105_12125, Oropetium_20150105_12126, Oropetium_20150105_12132, Oropetium_20150105_12133, Oropetium_20150105_12139, Oropetium_20150105_12141, Oropetium_20150105_12149, Oropetium_20150105_12155, Oropetium_20150105_12157, Oropetium_20150105_12160, Oropetium_20150105_12162, Oropetium_20150105_12170,
Oropetium_20150105_12176, Oropetium_20150105_12177, Oropetium_20150105_12181, Oropetium_20150105_12209, Oropetium_20150105_12213, Oropetium_20150105_12218, Oropetium_20150105_12220, Oropetium_20150105_12221, Oropetium_20150105_12224, Oropetium_20150105_12246, Oropetium_20150105_12258, Oropetium_20150105_12259, Oropetium_20150105_12263, Oropetium_20150105_12265, Oropetium_20150105_12270, Oropetium_20150105_12275, Oropetium_20150105_12277, Oropetium_20150105_12282, Oropetium_20150105_12286, Oropetium_20150105_12289, Oropetium_20150105_12299, Oropetium_20150105_12300, Oropetium_20150105_12316, Oropetium_20150105_12319, Oropetium_20150105_12324,
Oropetium_20150105_12330, Oropetium_20150105_12332, Oropetium_20150105_12338, Oropetium_20150105_12341, Oropetium_20150105_12342, Oropetium_20150105_12349, Oropetium_20150105_12370, Oropetium_20150105_12376, Oropetium_20150105_12383, Oropetium_20150105_12386, Oropetium_20150105_12387, Oropetium_20150105_12397, Oropetium_20150105_12398, Oropetium_20150105_12401, Oropetium_20150105_12410, Oropetium_20150105_12416, Oropetium_20150105_12419, Oropetium_20150105_12429, Oropetium_20150105_12444, Oropetium_20150105_12463, Oropetium_20150105_12465, Oropetium_20150105_12475, Oropetium_20150105_12482, Oropetium_20150105_12484, Oropetium_20150105_12485,
Oropetium_20150105_12508, Oropetium_20150105_12515, Oropetium_20150105_12524, Oropetium_20150105_12525, Oropetium_20150105_12530, Oropetium_20150105_12535, Oropetium_20150105_12541, Oropetium_20150105_12545, Oropetium_20150105_12555, Oropetium_20150105_12566, Oropetium_20150105_12577, Oropetium_20150105_12579, Oropetium_20150105_12581, Oropetium_20150105_12584, Oropetium_20150105_12585, Oropetium_20150105_12592, Oropetium_20150105_12605, Oropetium_20150105_12609, Oropetium_20150105_12619, Oropetium_20150105_12621, Oropetium_20150105_12627, Oropetium_20150105_12642, Oropetium_20150105_12650, Oropetium_20150105_12653, Oropetium_20150105_12654,
Oropetium_20150105_12673, Oropetium_20150105_12687, Oropetium_20150105_12696, Oropetium_20150105_12703, Oropetium_20150105_12704, Oropetium_20150105_12708, Oropetium_20150105_12711, Oropetium_20150105_12712, Oropetium_20150105_12717, Oropetium_20150105_12718, Oropetium_20150105_12727, Oropetium_20150105_12732, Oropetium_20150105_12749, Oropetium_20150105_12754, Oropetium_20150105_12762, Oropetium_20150105_12769, Oropetium_20150105_12814, Oropetium_20150105_12816, Oropetium_20150105_12834, Oropetium_20150105_12867, Oropetium_20150105_12873, Oropetium_20150105_12875, Oropetium_20150105_12886, Oropetium_20150105_12888, Oropetium_20150105_12892,
Oropetium_20150105_12933, Oropetium_20150105_12949, Oropetium_20150105_12950, Oropetium_20150105_12953, Oropetium_20150105_12954, Oropetium_20150105_12974, Oropetium_20150105_12996, Oropetium_20150105_13015, Oropetium_20150105_13022, Oropetium_20150105_13028, Oropetium_20150105_13031, Oropetium_20150105_13035, Oropetium_20150105_13036, Oropetium_20150105_13055, Oropetium_20150105_13056, Oropetium_20150105_13071, Oropetium_20150105_13072, Oropetium_20150105_13074, Oropetium_20150105_13082, Oropetium_20150105_13083, Oropetium_20150105_13084, Oropetium_20150105_13088, Oropetium_20150105_13090, Oropetium_20150105_13097, Oropetium_20150105_13105,
Oropetium_20150105_13125, Oropetium_20150105_13127, Oropetium_20150105_13128, Oropetium_20150105_13145, Oropetium_20150105_13149, Oropetium_20150105_13154, Oropetium_20150105_13159, Oropetium_20150105_13162, Oropetium_20150105_13168, Oropetium_20150105_13172, Oropetium_20150105_13173, Oropetium_20150105_13180, Oropetium_20150105_13184, Oropetium_20150105_13193, Oropetium_20150105_13202, Oropetium_20150105_13211, Oropetium_20150105_13214, Oropetium_20150105_13221, Oropetium_20150105_13228, Oropetium_20150105_13229, Oropetium_20150105_13233, Oropetium_20150105_13235, Oropetium_20150105_13237, Oropetium_20150105_13239, Oropetium_20150105_13243,
Oropetium_20150105_13281, Oropetium_20150105_13287, Oropetium_20150105_13289, Oropetium_20150105_13291, Oropetium_20150105_13299, Oropetium_20150105_13300, Oropetium_20150105_13311, Oropetium_20150105_13334, Oropetium_20150105_13339, Oropetium_20150105_13341, Oropetium_20150105_13345, Oropetium_20150105_13348, Oropetium_20150105_13351, Oropetium_20150105_13356, Oropetium_20150105_13357, Oropetium_20150105_13360, Oropetium_20150105_13362, Oropetium_20150105_13367, Oropetium_20150105_13369, Oropetium_20150105_13374, Oropetium_20150105_13399, Oropetium_20150105_13400, Oropetium_20150105_13411, Oropetium_20150105_13414, Oropetium_20150105_13417,
Oropetium_20150105_13418, Oropetium_20150105_13419, Oropetium_20150105_13429, Oropetium_20150105_13433, Oropetium_20150105_13442, Oropetium_20150105_13447, Oropetium_20150105_13452, Oropetium_20150105_13454, Oropetium_20150105_13460, Oropetium_20150105_13465, Oropetium_20150105_13466, Oropetium_20150105_13467, Oropetium_20150105_13469, Oropetium_20150105_13474, Oropetium_20150105_13479, Oropetium_20150105_13493, Oropetium_20150105_13494, Oropetium_20150105_13496, Oropetium_20150105_13507, Oropetium_20150105_13517, Oropetium_20150105_13523, Oropetium_20150105_13527, Oropetium_20150105_13528, Oropetium_20150105_13535, Oropetium_20150105_13537,
Oropetium_20150105_13540, Oropetium_20150105_13542, Oropetium_20150105_13549, Oropetium_20150105_13564, Oropetium_20150105_13568, Oropetium_20150105_13569, Oropetium_20150105_13572, Oropetium_20150105_13574, Oropetium_20150105_13582, Oropetium_20150105_13602, Oropetium_20150105_13603, Oropetium_20150105_13617, Oropetium_20150105_13622, Oropetium_20150105_13623, Oropetium_20150105_13625, Oropetium_20150105_13626, Oropetium_20150105_13630, Oropetium_20150105_13633, Oropetium_20150105_13635, Oropetium_20150105_13636, Oropetium_20150105_13645, Oropetium_20150105_13647, Oropetium_20150105_13651, Oropetium_20150105_13657, Oropetium_20150105_13659,
Oropetium_20150105_13663, Oropetium_20150105_13666, Oropetium_20150105_13677, Oropetium_20150105_13682, Oropetium_20150105_13686, Oropetium_20150105_13690, Oropetium_20150105_13696, Oropetium_20150105_13697, Oropetium_20150105_13698, Oropetium_20150105_13699, Oropetium_20150105_13700, Oropetium_20150105_13701, Oropetium_20150105_13707, Oropetium_20150105_13710, Oropetium_20150105_13721, Oropetium_20150105_13725, Oropetium_20150105_13734, Oropetium_20150105_13752, Oropetium_20150105_13754, Oropetium_20150105_13767, Oropetium_20150105_13769, Oropetium_20150105_13777, Oropetium_20150105_13778, Oropetium_20150105_13779, Oropetium_20150105_13783,
Oropetium_20150105_13788, Oropetium_20150105_13802, Oropetium_20150105_13803, Oropetium_20150105_13814, Oropetium_20150105_13815, Oropetium_20150105_13816, Oropetium_20150105_13831, Oropetium_20150105_13846, Oropetium_20150105_13849, Oropetium_20150105_13852, Oropetium_20150105_13874, Oropetium_20150105_13876, Oropetium_20150105_13878, Oropetium_20150105_13883, Oropetium_20150105_13894, Oropetium_20150105_13899, Oropetium_20150105_13900, Oropetium_20150105_13902, Oropetium_20150105_13904, Oropetium_20150105_13920, Oropetium_20150105_13927, Oropetium_20150105_13933, Oropetium_20150105_13949, Oropetium_20150105_13958, Oropetium_20150105_13968,
Oropetium_20150105_13972, Oropetium_20150105_13974, Oropetium_20150105_13984, Oropetium_20150105_13985, Oropetium_20150105_13992, Oropetium_20150105_13998, Oropetium_20150105_13999, Oropetium_20150105_14005, Oropetium_20150105_14008, Oropetium_20150105_14025, Oropetium_20150105_14030, Oropetium_20150105_14035, Oropetium_20150105_14036, Oropetium_20150105_14050, Oropetium_20150105_14051, Oropetium_20150105_14065, Oropetium_20150105_14076, Oropetium_20150105_14081, Oropetium_20150105_14086, Oropetium_20150105_14089, Oropetium_20150105_14090, Oropetium_20150105_14093, Oropetium_20150105_14094, Oropetium_20150105_14099, Oropetium_20150105_14104,
Oropetium_20150105_14108, Oropetium_20150105_14127, Oropetium_20150105_14133, Oropetium_20150105_14141, Oropetium_20150105_14142, Oropetium_20150105_14147, Oropetium_20150105_14154, Oropetium_20150105_14162, Oropetium_20150105_14180, Oropetium_20150105_14181, Oropetium_20150105_14182, Oropetium_20150105_14183, Oropetium_20150105_14184, Oropetium_20150105_14185, Oropetium_20150105_14186, Oropetium_20150105_14192, Oropetium_20150105_14196, Oropetium_20150105_14200, Oropetium_20150105_14201, Oropetium_20150105_14205, Oropetium_20150105_14209, Oropetium_20150105_14210, Oropetium_20150105_14211, Oropetium_20150105_14222, Oropetium_20150105_14230,
Oropetium_20150105_14245, Oropetium_20150105_14246, Oropetium_20150105_14252, Oropetium_20150105_14253, Oropetium_20150105_14268, Oropetium_20150105_14271, Oropetium_20150105_14272, Oropetium_20150105_14273, Oropetium_20150105_14275, Oropetium_20150105_14285, Oropetium_20150105_14286, Oropetium_20150105_14289, Oropetium_20150105_14293, Oropetium_20150105_14294, Oropetium_20150105_14297, Oropetium_20150105_14298, Oropetium_20150105_14300, Oropetium_20150105_14304, Oropetium_20150105_14310, Oropetium_20150105_14318, Oropetium_20150105_14328, Oropetium_20150105_14335, Oropetium_20150105_14346, Oropetium_20150105_14359, Oropetium_20150105_14364,
Oropetium_20150105_14366, Oropetium_20150105_14368, Oropetium_20150105_14376, Oropetium_20150105_14380, Oropetium_20150105_14388, Oropetium_20150105_14393, Oropetium_20150105_14396, Oropetium_20150105_14398, Oropetium_20150105_14412, Oropetium_20150105_14419, Oropetium_20150105_14420, Oropetium_20150105_14425, Oropetium_20150105_14428, Oropetium_20150105_14437, Oropetium_20150105_14457, Oropetium_20150105_14458, Oropetium_20150105_14460, Oropetium_20150105_14461, Oropetium_20150105_14466, Oropetium_20150105_14468, Oropetium_20150105_14470, Oropetium_20150105_14482, Oropetium_20150105_14486, Oropetium_20150105_14503, Oropetium_20150105_14519
